MapMan bin: Amino acid metabolism > biosynthesis > aspartate family > aspartate-derived amino acids > methionine > S-methylmethionine cycle > homocysteine S-methyltransferase
Species: Ananas comosus
Database: MapMan bin assignment (PLAZA 5.0)
Identifier: 4.1.2.2.6.3.1
Parent bin: Amino acid metabolism > biosynthesis > aspartate family > aspartate-derived amino acids > methionine > S-methylmethionine cycle

Genes assigned to this bin (2):
- Aco004255
- Aco005201
